Pathway: Tryptophan metabolism - Paraclostridium bifermentans
KEGG pathway pbif00380
Organism: Paraclostridium bifermentans (Prokaryotes > Bacteria > Clostridia > Paraclostridium)
Genes are placed on KEGG's reference pathway by orthology. The organism may not use every step.
Only part of this genome's gene assignments is listed here.
Class: Metabolism > Amino acid metabolism

## Reactions
  L-Tryptophan => Indole. L-Tryptophan + H2O <=> Indole + Pyruvate + Ammonia (R00673, EC 4.1.99.1). Catalysed by tryptophanase: KXZ80_04540.
  3-Hydroxyanthranilate => Cinnavalininate. 2 3-Hydroxyanthranilate + 4 Oxygen <=> Cinnavalininate + 2 Superoxide + 2 Hydrogen peroxide + 2 H+ (R02670, EC 1.11.1.21). Catalysed by catalase-peroxidase: katG (KXZ80_01945).
  Indole-3-acetaldehyde => Indole-3-acetate. Indole-3-acetaldehyde + NAD+ + H2O <=> Indole-3-acetate + NADH + H+ (R02678, EC 1.2.1.3). Catalysed by aldehyde dehydrogenase (NAD+): KXZ80_04545.
  (Indol-3-yl)acetamide => Indole-3-acetate. (Indol-3-yl)acetamide + H2O <=> Indole-3-acetate + Ammonia (R03096, EC 3.5.1.4). Catalysed by amidase: KXZ80_15925, KXZ80_17400.
  2-Oxoadipate => Glutaryl-CoA. 2-Oxoadipate + CoA + NAD+ <=> Glutaryl-CoA + CO2 + NADH + H+ (R01933, EC 1.2.1.-). Catalysed by dihydrolipoyl dehydrogenase: lpdA (KXZ80_13925).
  5-Hydroxyindoleacetaldehyde => 5-Hydroxyindoleacetate. 5-Hydroxyindoleacetaldehyde + NAD+ + H2O <=> 5-Hydroxyindoleacetate + H+ + NADH (R04903, EC 1.2.1.3). Catalysed by aldehyde dehydrogenase (NAD+): KXZ80_04545.
